A KEGG organism pathway
Organism: Aliarcobacter faecis (Prokaryotes > Bacteria > Campylobacterota > Aliarcobacter)
The steps and any description are KEGG's general ones. This genome's genes are matched to them by orthology.

Reaction sequence 1 (genes listed for only part of it)
(1) D-Glyceraldehyde 3-phosphate + Pyruvate <=> 1-Deoxy-D-xylulose 5-phosphate. Pyruvate + D-Glyceraldehyde 3-phosphate <=> 1-Deoxy-D-xylulose 5-phosphate + CO2 (R05636, EC 2.2.1.7). Catalysed by 1-deoxy-D-xylulose-5-phosphate synthase: dxs (AFAEC_0214).
(2) 1-Deoxy-D-xylulose 5-phosphate => 2-C-Methyl-D-erythritol 4-phosphate. 2-C-Methyl-D-erythritol 4-phosphate + NADP+ <=> 1-Deoxy-D-xylulose 5-phosphate + NADPH + H+ (R05688, EC 1.1.1.267). Catalysed by 1-deoxy-D-xylulose-5-phosphate reductoisomerase: dxr (AFAEC_2098).
(3) 2-C-Methyl-D-erythritol 4-phosphate => 4-(Cytidine 5'-diphospho)-2-C-methyl-D-erythritol. 2-C-Methyl-D-erythritol 4-phosphate + CTP <=> 4-(Cytidine 5'-diphospho)-2-C-methyl-D-erythritol + Diphosphate (R05633, EC 2.7.7.60). Catalysed by 2-C-methyl-D-erythritol 4-phosphate cytidylyltransferase / 2-C-methyl-D-erythritol 2,4-cyclodiphosphate synthase: ispDF (AFAEC_2191).
(4) 4-(Cytidine 5'-diphospho)-2-C-methyl-D-erythritol => 2-Phospho-4-(cytidine 5'-diphospho)-2-C-methyl-D-erythritol. 4-(Cytidine 5'-diphospho)-2-C-methyl-D-erythritol + ATP <=> 2-Phospho-4-(cytidine 5'-diphospho)-2-C-methyl-D-erythritol + ADP (R05634, EC 2.7.1.148). Catalysed by 4-diphosphocytidyl-2-C-methyl-D-erythritol kinase: ispE (AFAEC_0231).
(5) 2-Phospho-4-(cytidine 5'-diphospho)-2-C-methyl-D-erythritol => 2-C-Methyl-D-erythritol 2,4-cyclodiphosphate. 2-Phospho-4-(cytidine 5'-diphospho)-2-C-methyl-D-erythritol <=> 2-C-Methyl-D-erythritol 2,4-cyclodiphosphate + CMP (R05637, EC 4.6.1.12). Catalysed by 2-C-methyl-D-erythritol 4-phosphate cytidylyltransferase / 2-C-methyl-D-erythritol 2,4-cyclodiphosphate synthase: ispDF.
(6) 2-C-Methyl-D-erythritol 2,4-cyclodiphosphate => 1-Hydroxy-2-methyl-2-butenyl 4-diphosphate. 2-C-Methyl-D-erythritol 2,4-cyclodiphosphate + 2 Reduced ferredoxin <=> 1-Hydroxy-2-methyl-2-butenyl 4-diphosphate + H2O + 2 Oxidized ferredoxin (R08689, EC 1.17.7.1). Catalysed by (E)-4-hydroxy-3-methylbut-2-enyl-diphosphate synthase: ispG (AFAEC_1553). Alternatively: 1-Hydroxy-2-methyl-2-butenyl 4-diphosphate + H2O + Oxidized flavodoxin <=> 2-C-Methyl-D-erythritol 2,4-cyclodiphosphate + Reduced flavodoxin (R10859, EC 1.17.7.3). Catalysed by (E)-4-hydroxy-3-methylbut-2-enyl-diphosphate synthase: ispG.
(7) 1-Hydroxy-2-methyl-2-butenyl 4-diphosphate => Isopentenyl diphosphate. 1-Hydroxy-2-methyl-2-butenyl 4-diphosphate + 2 Reduced ferredoxin + 2 H+ <=> Isopentenyl diphosphate + 2 Oxidized ferredoxin + H2O (R05884, EC 1.17.7.4). Catalysed by 4-hydroxy-3-methylbut-2-en-1-yl diphosphate reductase: ispH (AFAEC_0247).
(8) Isopentenyl diphosphate <=> Dimethylallyl diphosphate. Reaction R01123. No gene is listed for this step.

Reaction sequence 2
(1) Dimethylallyl diphosphate + Isopentenyl diphosphate => Geranyl diphosphate. Dimethylallyl diphosphate + Isopentenyl diphosphate <=> Diphosphate + Geranyl diphosphate (R01658, EC 2.5.1.1). Catalysed by geranylgeranyl diphosphate synthase, type II: ispA (AFAEC_0512).
(2) Geranyl diphosphate + Isopentenyl diphosphate => trans,trans-Farnesyl diphosphate. Geranyl diphosphate + Isopentenyl diphosphate <=> Diphosphate + trans,trans-Farnesyl diphosphate (R02003, EC 2.5.1.10). Catalysed by geranylgeranyl diphosphate synthase, type II: ispA.
(3) trans,trans-Farnesyl diphosphate + Isopentenyl diphosphate => Geranylgeranyl diphosphate. trans,trans-Farnesyl diphosphate + Isopentenyl diphosphate <=> Diphosphate + Geranylgeranyl diphosphate (R02061, EC 2.5.1.29). Catalysed by geranylgeranyl diphosphate synthase, type II: ispA.

Further reactions
* trans-Anhydromevalonate 5-phosphate => Isopentenyl phosphate. trans-Anhydromevalonate 5-phosphate <=> Isopentenyl phosphate + CO2 (R12895, EC 4.1.1.126). Catalysed by flavin prenyltransferase: ubiX (AFAEC_1399).
* 1-Hydroxy-2-methyl-2-butenyl 4-diphosphate => Dimethylallyl diphosphate. Dimethylallyl diphosphate + 2 Oxidized ferredoxin + H2O <=> 1-Hydroxy-2-methyl-2-butenyl 4-diphosphate + 2 Reduced ferredoxin + 2 H+ (R08210, EC 1.17.7.4). Catalysed by 4-hydroxy-3-methylbut-2-en-1-yl diphosphate reductase: ispH.
* trans,trans-Farnesyl diphosphate => di-trans,poly-cis-Undecaprenyl diphosphate. trans,trans-Farnesyl diphosphate + 8 Isopentenyl diphosphate <=> di-trans,poly-cis-Undecaprenyl diphosphate + 8 Diphosphate (R06447, EC 2.5.1.31). Catalysed by undecaprenyl diphosphate synthase: ispU (AFAEC_0157).
* trans,trans-Farnesyl diphosphate => all-trans-Octaprenyl diphosphate. trans,trans-Farnesyl diphosphate + 5 Isopentenyl diphosphate <=> all-trans-Octaprenyl diphosphate + 5 Diphosphate (R09248, EC 2.5.1.90). Catalysed by octaprenyl-diphosphate synthase: ispB (AFAEC_1831).

The pathway described above: Terpenoid backbone biosynthesis - Aliarcobacter faecis
KEGG pathway afc00900
Class: Metabolism > Metabolism of terpenoids and polyketides

Terpenoids, also known as isoprenoids, are a large class of natural products consisting of isoprene (C5) units. There are two biosynthetic pathways, the mevalonate pathway and the non-mevalonate pathway or the MEP/DOXP pathway, for the terpenoid building blocks: isopentenyl diphosphate (IPP) and dimethylallyl diphosphate (DMAPP). The action of prenyltransferases then generates higher-order building blocks: geranyl diphosphate (GPP), farsenyl diphosphate (FPP), and geranylgeranyl diphosphate (GGPP), which are the precursors of monoterpenoids (C10), sesquiterpenoids (C15), and diterpenoids (C20), respectively. Condensation of these building blocks gives rise to the precursors of sterols (C30) and carotenoids (C40). The MEP/DOXP pathway is absent in higher animals and fungi, but in green plants the MEP/DOXP and mevalonate pathways co-exist in separate cellular compartments. The MEP/DOXP pathway, operating in the plastids, is responsible for the formation of essential oil monoterpenes and linalyl acetate, some sesquiterpenes, diterpenes, and carotenoids and phytol. The mevalonate pathway, operating in the cytosol, gives rise to triterpenes, sterols, and most sesquiterpenes.
